MapMan bin: RNA biosynthesis > RNA polymerase II-dependent transcription > transcription initiation > SNAP snRNA transcription factor complex
Species: Solanum tuberosum
Database: MapMan bin assignment (Mercator4 v7, UniTato)
Identifier: 14.3.3.7
Parent bin: RNA biosynthesis > RNA polymerase II-dependent transcription > transcription initiation
Child terms with annotated genes: RNA biosynthesis > RNA polymerase II-dependent transcription > transcription initiation > SNAP snRNA transcription factor complex > component *(SNAPC1) (5); RNA biosynthesis > RNA polymerase II-dependent transcription > transcription initiation > SNAP snRNA transcription factor complex > component *(SNAPC3/SRD2) (1); 14 > 3 > 3 > 7 > 3 (1)

RNA biosynthesis > RNA polymerase II-dependent transcription > transcription initiation > SNAP snRNA transcription factor complex > component *(SNAPC1) (5):
- PGSC0003DMG400020805
- Soltu.DM.07G003330
- Soltu.DM.01G038260
- Soltu.DM.09G016970
- Soltu.DM.07G003320

RNA biosynthesis > RNA polymerase II-dependent transcription > transcription initiation > SNAP snRNA transcription factor complex > component *(SNAPC3/SRD2) (1):
- Soltu.DM.10G004880

14 > 3 > 3 > 7 > 3 (1):
Soltu.DM.03G033440
